# Cell cycle organisation > DNA replication > telomere replication > telomerase ribonucleoprotein complex > associated component POT

Organism: Solanum lycopersicum
Source: MapMan bin assignment (PLAZA 5.0)

Genes assigned to this bin (1):
- LOC101252841 (protection of telomeres protein 1b-like)

Identifier: 13.2.5.1.2
Parent bin: Cell cycle organisation > DNA replication > telomere replication > telomerase ribonucleoprotein complex
